# Butanoate metabolism - Alkalihalobacillus sp. LMS39
KEGG pathway alkl00650
Organism: Alkalihalobacillus sp. LMS39 (Prokaryotes > Bacteria > Bacilli > Alkalihalobacillus)
Projected from a reference pathway through KEGG orthologs, so not all of it need apply to this organism.
Class: Metabolism > Carbohydrate metabolism

Reactions:
- Acetyl-CoA <=> Acetoacetyl-CoA. 2 Acetyl-CoA <=> CoA + Acetoacetyl-CoA (R00238, EC 2.3.1.9). Catalysed by acetyl-CoA C-acetyltransferase: MM271_08615, MM271_17980, MM271_22880.
- (S)-3-Hydroxy-3-methylglutaryl-CoA => Acetoacetate + Acetyl-CoA. (S)-3-Hydroxy-3-methylglutaryl-CoA <=> Acetyl-CoA + Acetoacetate (R01360, EC 4.1.3.4). Catalysed by hydroxymethylglutaryl-CoA lyase: MM271_17950.
- Acetoacetate <=> Acetoacetyl-CoA. Succinyl-CoA + Acetoacetate <=> Succinate + Acetoacetyl-CoA (R00410, EC 2.8.3.5). Catalysed by 3-oxoacid CoA-transferase subunit A: MM271_17975; 3-oxoacid CoA-transferase subunit B: MM271_17970.
- Succinate <=> Fumarate. Quinone + Succinate <=> Hydroquinone + Fumarate (R02164, EC 1.3.5.1). Catalysed by succinate dehydrogenase flavoprotein subunit: sdhA (MM271_19580); succinate dehydrogenase iron-sulfur subunit: sdhB (MM271_19575); succinate dehydrogenase cytochrome b subunit: MM271_19585.
- Pyruvate => Acetyl-CoA. Acetyl-CoA + Formate <=> CoA + Pyruvate (R00212, EC 2.3.1.54). Catalysed by formate C-acetyltransferase: pflB (MM271_02210).
- Pyruvate => (S)-2-Acetolactate. (S)-2-Acetolactate + CO2 <=> 2 Pyruvate (R00226, EC 2.2.1.6). Catalysed by acetolactate synthase I/II/III large subunit: MM271_02865, ilvB (MM271_19495); acetolactate synthase I/III small subunit: ilvN (MM271_19490).
- Pyruvate => Acetyl-CoA. 2 Reduced ferredoxin + Acetyl-CoA + CO2 + 2 H+ <=> 2 Oxidized ferredoxin + Pyruvate + CoA (R01196, EC 1.2.7.1, 1.2.7.11). Catalysed by pyruvate ferredoxin oxidoreductase alpha subunit: MM271_02670; pyruvate ferredoxin oxidoreductase gamma subunit: MM271_02675; 2-oxoglutarate/2-oxoacid ferredoxin oxidoreductase subunit beta: MM271_16260.
- Butanal => Butanoyl-CoA. Butanal + CoA + NAD+ <=> Butanoyl-CoA + NADH + H+ (R01172, EC 1.2.1.10). Catalysed by acetaldehyde dehydrogenase / alcohol dehydrogenase: adhE (MM271_15000).
- Butanoyl-CoA <=> Butanoylphosphate. Butanoyl-CoA + Orthophosphate <=> CoA + Butanoylphosphate (R01174, EC 2.3.1.19). Catalysed by phosphate butyryltransferase: yqiS (MM271_10260).
- Butanoyl-CoA => Crotonoyl-CoA. Butanoyl-CoA + FAD <=> FADH2 + Crotonoyl-CoA (R01175, EC 1.3.8.1). Catalysed by butyryl-CoA dehydrogenase: MM271_22865.
- Butanoic acid <=> Butanoylphosphate. ATP + Butanoic acid <=> ADP + Butanoylphosphate (R01688, EC 2.7.2.7). Catalysed by butyrate kinase: buk (MM271_10270).
- Crotonoyl-CoA <=> (S)-3-Hydroxybutanoyl-CoA. (S)-3-Hydroxybutanoyl-CoA <=> Crotonoyl-CoA + H2O (R03026, EC 4.2.1.150, 4.2.1.17). Catalysed by enoyl-CoA hydratase: MM271_14565; short-chain-enoyl-CoA hydratase: MM271_17945.
- (S)-3-Hydroxybutanoyl-CoA <=> Acetoacetyl-CoA. (S)-3-Hydroxybutanoyl-CoA + NAD+ <=> Acetoacetyl-CoA + NADH + H+ (R01975, EC 1.1.1.35). Catalysed by 3-hydroxyacyl-CoA dehydrogenase: MM271_21355.
- (S)-3-Hydroxybutanoyl-CoA <=> Acetoacetyl-CoA. (S)-3-Hydroxybutanoyl-CoA + NADP+ <=> Acetoacetyl-CoA + NADPH + H+ (R01976, EC 1.1.1.157). Catalysed by 3-hydroxybutyryl-CoA dehydrogenase: MM271_08630, MM271_14550, MM271_22875.
- (R)-3-Hydroxybutanoyl-CoA <=> Poly-beta-hydroxybutyrate. n (R)-3-Hydroxybutanoyl-CoA <=> Poly-beta-hydroxybutyrate + n CoA (R04254, EC 2.3.1.304). Catalysed by poly[(R)-3-hydroxyalkanoate] polymerase subunit PhaC: MM271_06765.

Compounds on the reference map, across all species:
Pyruvate; Acetyl-CoA; L-Glutamate; 2-Oxoglutarate; Succinate; Succinyl-CoA; Fumarate; Methanol; Butanoyl-CoA; Acetoacetate; Acetone; Succinate semialdehyde; Butanoic acid; Acetoacetyl-CoA; 4-Aminobutanoate; (S)-3-Hydroxy-3-methylglutaryl-CoA; (R)-Malate; Diacetyl; (R)-Acetoin; Crotonoyl-CoA; 4-Hydroxybutanoic acid; (R)-3-Hydroxybutanoate; (S)-3-Hydroxybutanoyl-CoA; Maleic acid; Butanal; (S)-Acetoin; Propan-2-ol; Vinylacetyl-CoA; Glutaconyl-1-CoA; Butanoylphosphate; 2-Hydroxyglutarate; (R,R)-Butane-2,3-diol; (S,S)-Butane-2,3-diol; 2-Hydroxyglutaryl-CoA; (R)-3-Hydroxybutanoyl-CoA; (R)-3-((R)-3-Hydroxybutanoyloxy)butanoate; (S)-2-Acetolactate; 1-Butanol; Poly-beta-hydroxybutyrate; 3-Butynoate; 3-Butyn-1-al; 3-Butyn-1-ol; 4-Hydroxybutyryl-CoA; Methyl acetate; meso-2,3-Butanediol; Propane; Butane

Related pathways:
- Glycolysis / Gluconeogenesis; Citrate cycle (TCA cycle); Alanine, aspartate and glutamate metabolism; Arginine and proline metabolism; Pyruvate metabolism; Vitamin B6 metabolism
